Glycine biosynthesis in Thermomonas haemolytica

Class: Amino-acid biosynthesis. Proteins placed by automatic annotation (unreviewed entries).

Sub-pathway: glycine from L-serine
Step 1 of 1: glycine hydroxymethyltransferase (EC 2.1.2.1). Genes: glyA (EDC34_11140, A0A4R3N0K4)
  (6R)-5,10-methylene-5,6,7,8-tetrahydrofolate + glycine + H2O = (6S)-5,6,7,8-tetrahydrofolate + L-serine [RHEA:15481]
